MapMan bin: RNA biosynthesis > transcriptional regulation > transcription factor (OFP)
Species: Oryza sativa ssp. japonica
Database: MapMan bin assignment (PLAZA 5.0)
Identifier: 15.5.35
Parent bin: RNA biosynthesis > transcriptional regulation

Genes assigned to this bin (30):
- LOC4324153 (transcription repressor OFP1)
- LOC4335803 (transcription repressor OFP13)
- LOC4351551 (transcription repressor OFP13)
- LOC107276772 (transcription repressor OFP13)
- LOC9269429 (transcription repressor OFP8-like)
- LOC4331951 (transcription repressor OFP8)
- LOC9272359 (transcription repressor OFP8-like)
- LOC4351552 (transcription repressor OFP8-like)
- LOC4324787 (transcription repressor OFP8-like)
- LOC4344289 (transcription repressor OFP1)
- LOC4331690 (transcription repressor OFP12)
- LOC4349217 (transcription repressor OFP8-like)
- Os01g0511400
- LOC4324786 (transcription repressor OFP13)
- LOC107277294 (transcription repressor OFP12)
- LOC4339103 (transcription repressor OFP1)
- LOC4338423 (transcription repressor OFP1)
- LOC107278668 (transcription repressor OFP8-like)
- LOC9266598 (transcription repressor OFP8-like)
- LOC4349823 (transcription repressor OFP13)
- LOC4326686 (transcription repressor OFP1)
- LOC4330317 (transcription repressor OFP8-like)
- LOC4332767 (transcription repressor OFP1)
- LOC4326746 (uncharacterized LOC4326746)
- LOC107277192 (uncharacterized LOC107277192)
- LOC4338923 (transcription repressor OFP13)
- LOC4337458 (transcription repressor OFP13)
- LOC107278255 (uncharacterized LOC107278255)
- LOC4327572 (transcription repressor OFP2)
- LOC4336747 (transcription repressor OFP1)
